2-deoxy-D-ribose 1-phosphate degradation in Mycoplasmopsis columbina SF7

Class: Carbohydrate degradation. Proteins placed by automatic annotation (unreviewed entries).

Sub-pathway: D-glyceraldehyde 3-phosphate and acetaldehyde from 2-deoxy-alpha-D-ribose 1-phosphate
Step 2 of 2: deoxyribose-phosphate aldolase (EC 4.1.2.4). Genes: deoC (MCSF7_01196, F9UK28)
  2-deoxy-D-ribose 5-phosphate = D-glyceraldehyde 3-phosphate + acetaldehyde [RHEA:12821]
